Glyoxylate cycle in Peronospora effusa

Class: Carbohydrate metabolism. Proteins placed by automatic annotation (unreviewed entries).

Sub-pathway: (S)-malate from isocitrate
Step 2 of 2: malate synthase (EC 2.3.3.9). Genes: DD238_001996 (A0A3M6VIW5)
  glyoxylate + acetyl-CoA + H2O = (S)-malate + CoA + H(+) [RHEA:18181]
